Gallimonas_merdigallinarum_corn_gapFilled_adapted (ParkinsonLab/Chicken_microbiome): glycolysis I (from glucose 6-phosphate)
Organism: Candidatus Gallimonas merdigallinarum
34 reactions and 8 genes.

1. ATP:pyruvate 2-O-phosphotransferase (rxn00148_c0), EC 2.7.1.40
   H+ + ADP + Phosphoenolpyruvate -> ATP + Pyruvate  (cytosol)
   Genes: k141_194_2248_3657

2. GTP:pyruvate 2-O-phosphotransferase (rxn00304_c0), EC 2.7.1.40
   H+ + Phosphoenolpyruvate + GDP -> Pyruvate + GTP  (cytosol)
   Genes: k141_194_2248_3657

3. UTP:pyruvate 2-O-phosphotransferase (rxn00460_c0), EC 2.7.1.40
   H+ + Phosphoenolpyruvate + UDP -> Pyruvate + UTP  (cytosol)
   Genes: k141_194_2248_3657

4. UTP:D-fructose-6-phosphate 1-phosphotransferase (rxn00556_c0), EC 2.7.1.11
   UTP + D-fructose-6-phosphate -> H+ + UDP + D-fructose-1,6-bisphosphate  (cytosol)
   Genes: k141_981_4457_5413 or k141_983_2263_1187

5. D-Fructose-1,6-bisphosphate 1-phosphohydrolase (rxn00549_c0), EC 3.1.3.11
   H2O + D-fructose-1,6-bisphosphate -> Phosphate + D-fructose-6-phosphate  (cytosol)
   Genes: k141_1043_4553_2613

6. ATP:D-fructose-6-phosphate 1-phosphotransferase (rxn00545_c0), EC 2.7.1.11
   ATP + D-fructose-6-phosphate -> H+ + ADP + D-fructose-1,6-bisphosphate  (cytosol)
   Genes: k141_981_4457_5413 or k141_983_2263_1187

7. CTP:D-fructose-6-phosphate 1-phosphotransferase (rxn00554_c0), EC 2.7.1.11
   CTP + D-fructose-6-phosphate -> H+ + CDP + D-fructose-1,6-bisphosphate  (cytosol)
   Genes: k141_981_4457_5413 or k141_983_2263_1187

8. CTP:pyruvate 2-O-phosphotransferase (rxn00411_c0), EC 2.7.1.40
   H+ + Phosphoenolpyruvate + CDP -> Pyruvate + CTP  (cytosol)
   Genes: k141_194_2248_3657

9. CTP:Sedoheptulose 7-phosphate 1-phosphotransferase (rxn01346_c0), EC 2.7.1.11
   CTP + Sedoheptulose7-phosphate -> H+ + CDP + Sedoheptulose 1,7-bisphosphate  (cytosol)
   Genes: k141_981_4457_5413 or k141_983_2263_1187

10. CTP:D-Tagatose 6-phosphate 1-phosphotransferase (rxn02315_c0), EC 2.7.1.11
   CTP + D-Tagatose 6-phosphate -> H+ + CDP + D-Tagatose 1,6-biphosphate  (cytosol)
   Genes: k141_981_4457_5413 or k141_983_2263_1187

11. CTP:D-fructose-6-phosphate 1-phosphotransferase (rxn15063_c0), EC 2.7.1.11
   CTP + 6-O-phosphonato-beta-D-fructofuranose -> H+ + CDP + 1,6-di-O-phosphonato-beta-D-fructofuranose  (cytosol)
   Genes: k141_981_4457_5413 or k141_983_2263_1187

12. beta-D-Fructose 1,6-bisphosphate 1-phosphohydrolase (rxn15494_c0), EC 3.1.3.11
   H2O + 1,6-di-O-phosphonato-beta-D-fructofuranose -> Phosphate + 6-O-phosphonato-beta-D-fructofuranose  (cytosol)
   Genes: k141_1043_4553_2613

13. UTP:D-fructose-6-phosphate 1-phosphotransferase (rxn15065_c0), EC 2.7.1.11
   UTP + 6-O-phosphonato-beta-D-fructofuranose -> H+ + UDP + 1,6-di-O-phosphonato-beta-D-fructofuranose  (cytosol)
   Genes: k141_981_4457_5413 or k141_983_2263_1187

14. Fructose-bisphosphatase (rxn33589_c0), EC 3.1.3.11
   H2O + 1,6-di-O-phosphonato-beta-D-fructofuranose -> Phosphate + D-fructose-6-phosphate  (cytosol)
   Genes: k141_1043_4553_2613

15. ITP:D-fructose-6-phosphate 1-phosphotransferase (rxn00557_c0), EC 2.7.1.11
   ITP + D-fructose-6-phosphate -> H+ + IDP + D-fructose-1,6-bisphosphate  (cytosol)
   Genes: k141_981_4457_5413 or k141_983_2263_1187

16. ITP:pyruvate 2-O-phosphotransferase (rxn00517_c0), EC 2.7.1.40
   H+ + Phosphoenolpyruvate + IDP -> Pyruvate + ITP  (cytosol)
   Genes: k141_194_2248_3657

17. ITP:Sedoheptulose 7-phosphate 1-phosphotransferase (rxn01348_c0), EC 2.7.1.11
   ITP + Sedoheptulose7-phosphate -> H+ + IDP + Sedoheptulose 1,7-bisphosphate  (cytosol)
   Genes: k141_981_4457_5413 or k141_983_2263_1187

18. ITP:D-Tagatose 6-phosphate 1-phosphotransferase (rxn02317_c0), EC 2.7.1.11
   ITP + D-Tagatose 6-phosphate -> H+ + IDP + D-Tagatose 1,6-biphosphate  (cytosol)
   Genes: k141_981_4457_5413 or k141_983_2263_1187

19. ITP:D-fructose-6-phosphate 1-phosphotransferase (rxn15066_c0), EC 2.7.1.11
   ITP + 6-O-phosphonato-beta-D-fructofuranose -> H+ + IDP + 1,6-di-O-phosphonato-beta-D-fructofuranose  (cytosol)
   Genes: k141_981_4457_5413 or k141_983_2263_1187

20. D-glucose-6-phosphate aldose-ketose-isomerase (rxn00558_c0), EC 5.3.1.9
   D-glucose-6-phosphate <-> D-fructose-6-phosphate  (cytosol)
   Genes: k141_422_2248_965

21. beta-D-Glucose 6-phosphate ketol-isomerase (rxn02380_c0), EC 5.3.1.9
   beta-D-Glucose 6-phosphate <-> D-fructose-6-phosphate  (cytosol)
   Genes: k141_422_2248_965

22. alpha-D-Glucose 6-phosphate ketol-isomerase (rxn15364_c0), EC 5.3.1.9
   6-O-phosphonato-alpha-D-glucopyranose <-> 6-O-phosphonato-beta-D-fructofuranose  (cytosol)
   Genes: k141_422_2248_965

23. ATP:D-fructose-6-phosphate 1-phosphotransferase (rxn15493_c0), EC 2.7.1.11
   ATP + 6-O-phosphonato-beta-D-fructofuranose -> H+ + ADP + 1,6-di-O-phosphonato-beta-D-fructofuranose  (cytosol)
   Genes: k141_981_4457_5413 or k141_983_2263_1187

24. UTP:Sedoheptulose 7-phosphate 1-phosphotransferase (rxn01347_c0), EC 2.7.1.11
   UTP + Sedoheptulose7-phosphate -> H+ + UDP + Sedoheptulose 1,7-bisphosphate  (cytosol)
   Genes: k141_981_4457_5413 or k141_983_2263_1187

25. UTP:D-Tagatose 6-phosphate 1-phosphotransferase (rxn02316_c0), EC 2.7.1.11
   UTP + D-Tagatose 6-phosphate -> H+ + UDP + D-Tagatose 1,6-biphosphate  (cytosol)
   Genes: k141_981_4457_5413 or k141_983_2263_1187

26. D-glyceraldehyde-3-phosphate aldose-ketose-isomerase (rxn00747_c0), EC 5.3.1.1
   Glyceraldehyde3-phosphate <-> Glycerone-phosphate  (cytosol)
   Genes: k141_420_1195_1932

27. dATP:pyruvate 2-O-phosphotransferase (rxn00840_c0), EC 2.7.1.40
   H+ + Phosphoenolpyruvate + dADP -> Pyruvate + dATP  (cytosol)
   Genes: k141_194_2248_3657

28. 2-Phospho-D-glycerate 2,3-phosphomutase (rxn01106_c0), EC 5.4.2.12
   2-Phospho-D-glycerate <-> 3-Phosphoglycerate  (cytosol)
   Genes: k141_420_2046_3593

29. ATP:3-phospho-D-glycerate 1-phosphotransferase (rxn01100_c0), EC 2.7.2.3
   ATP + 3-Phosphoglycerate <-> ADP + 1,3-Bisphospho-D-glycerate  (cytosol)
   Genes: k141_420_1_975

30. ATP:Sedoheptulose 7-phosphate 1-phosphotransferase (rxn01343_c0), EC 2.7.1.11
   ATP + Sedoheptulose7-phosphate -> H+ + ADP + Sedoheptulose 1,7-bisphosphate  (cytosol)
   Genes: k141_981_4457_5413 or k141_983_2263_1187

31. dGTP:pyruvate 2-O-phosphotransferase (rxn01354_c0), EC 2.7.1.40
   H+ + Phosphoenolpyruvate + dGDP -> Pyruvate + dGTP  (cytosol)
   Genes: k141_194_2248_3657

32. NTP:pyruvate O2-phosphotransferase (rxn01667_c0), EC 2.7.1.40
   H+ + Phosphoenolpyruvate + NDP -> Pyruvate + NTP  (cytosol)
   Genes: k141_194_2248_3657

33. alpha-D-Glucose 6-phosphate ketol-isomerase (rxn01977_c0), EC 5.3.1.9
   D-glucose-6-phosphate <-> beta-D-Glucose 6-phosphate  (cytosol)
   Genes: k141_422_2248_965

34. ATP:D-tagatose-6-phosphate 1-phosphotransferase (rxn02314_c0), EC 2.7.1.11
   ATP + D-Tagatose 6-phosphate -> H+ + ADP + D-Tagatose 1,6-biphosphate  (cytosol)
   Genes: k141_981_4457_5413 or k141_983_2263_1187